Reactions with no subsystem in Actinoplanes derwentensis DSM 43941
Subsystem of EMBL GEMs Actinoplanes derwentensis DSM 43941, a genome-scale metabolic model of Actinoplanes derwentensis DSM 43941. It holds 23 reactions and 15 genes.

1. Arsenate reductase (thioredoxin) (ASR2), EC 1.20.4.4
   Arsenate + Reduced thioredoxin → Arsenite + H2O + Oxidized thioredoxin  (cytosol)
   Genes: WP_092555942.1

2. Oxygen Independent coproporphyrinogen-III oxidase (CPPPGOAN2_1)
   2 S-Adenosyl-L-methionine + Coproporphyrinogen III + 2 NADPH + 2 Ferredoxin (oxidized form 4:2) → 2 CO2 + 2 5'-Deoxyadenosine + 2 H+ + 2 L-Methionine + 2 NADP+ + Protoporphyrinogen IX + 2 Ferredoxin (reduced form 4:2)  (cytosol)
   Genes: WP_092541818.1

3. Biomass reaction (Growth)
   0.000215957 10-Formyltetrahydrofolate + 0.497466 L-Alanine + 0.000215957 S-Adenosyl-L-methionine + 0.286451 L-Arginine + 0.233442 L-Asparagine + 0.233442 L-Aspartate + 52.4155 ATP + 0.00504062 Calcium + 0.00504062 Chloride + 0.000557809 CoA + 9.68419e-05 Co2+ + 0.129292 CTP + 0.000686609 Cu2+ + 0.0886878 L-Cysteine + 0.0253397 DATP + 0.0261638 DCTP + 0.0261638 DGTP + 0.0253397 DTTP + 0.000215957 FAD + 0.00650293 Fe2+ + 0.00756142 Fe3+ + 0.254849 L-Glutamine + 0.254849 L-Glutamate + 0.59329 Glycine + 0.208303 GTP + 47.0666 H2O + 0.0917461 L-Histidine + 0.281354 L-Isoleucine + 0.189029 Potassium + 0.436303 L-Leucine + 0.332324 L-Lysine + 0.148832 L-Methionine + 0.00840103 Magnesium + 0.000215957 5,10-Methylenetetrahydrofolate + 0.000669178 Mn2+ + 9.68419e-05 Menaquinol 8 + 0.00177318 NAD+ + 0.000432883 NADP+ + 0.179414 L-Phenylalanine + 0.214074 L-Proline + 0.000215957 Pyridoxal 5'-phosphate + 0.000215957 Riboflavin + 0.208977 L-Serine + 0.004201 Sulfate + 0.000215957 5,6,7,8-Tetrahydrofolate + 0.000215957 Thiamine diphosphate + 0.245675 L-Threonine + 0.0550478 L-Tryptophan + 0.133541 L-Tyrosine + 0.0968419 Undecaprenyl-diphospho-N-acetylmuramoyl-(N-acetylglucosamine)-L-ala-D-glu-meso-2,6-diaminopimeloyl-D-ala-D-ala + 0.139553 UTP + 0.409798 L-Valine + 0.000330231 Zinc → 52.2462 ADP + 52.2462 H+ + 52.242 Phosphate + 0.749462 Diphosphate  (cytosol)

4. CYSS2, EC 2.5.1.47
   O-Acetyl-L-serine + Thiosulfate → Acetate + S-Sulfo-L-cysteine  (cytosol)
   Genes: WP_092546609.1

5. Cystathionine b synthase (CYSTS_2)
   L-Homocysteine + L-Serine → H2O + L Cystathionine  (cytosol)

6. Cystathionine g lyase (CYSTGL_1)
   H2O + L Cystathionine → 2-Oxobutanoate + L-Cysteine + Ammonium  (cytosol)
   Genes: WP_092545319.1

7. Cysteine lyase (nadph) (CYSLY3)
   L-Cysteine + H+ + NADPH → L-Alanine + Hydrogen sulfide + NADP+  (cytosol)
   Genes: WP_092553562.1

8. ECHH 0 (ECHH_0)
   H2 + 2 Ferredoxin (oxidized) 2[4Fe-4S] ⇌ 2 H+ + 2 Ferredoxin (reduced) 2[4Fe-4S]  (cytosol)

9. 3 hydroxyacyl CoA dehydratase  3 hydroxydodecanoyl CoA (ECOAH5_2)
   (S)-3-Hydroxydodecanoyl-CoA ⇌ H2O + Trans Dodec 2 enoyl CoA  (cytosol)
   Genes: WP_092557394.1

10. NAD(P)H-flavin oxidoreductase (FLDO), EC 1.5.1.39
   Reduced FMN + NADP+ → FMN + H+ + NADPH  (cytosol)
   Genes: WP_092545480.1

11. 3 hydroxyacyl CoA dehydrogenase  acetoacetyl CoA (HACD1_2)
   Acetoacetyl-CoA + H+ + NADH ⇌ NAD+ + S 3 Hydroxybutyryl CoA  (cytosol)
   Genes: WP_092553153.1

12. 3 hydroxyacyl CoA dehydratase  3 hydroxybutanoyl CoA (ECOAH1_2)
   S 3 Hydroxybutyryl CoA ⇌ Crotonoyl-CoA + H2O  (cytosol)
   Genes: WP_092557394.1

13. Acetohydroxy acid isomeroreductase (KARA1i), EC 1.1.1.86
   (S)-2-Acetolactate + H+ + NADPH → (R)-2,3-Dihydroxy-3-methylbutanoate + NADP+  (cytosol)
   Genes: WP_092553267.1

14. 3-ketoacyl-CoA thiolase (KAT2), EC 2.3.1.9
   3-Oxohexanoyl-CoA + CoA → Acetyl-CoA + Butanoyl-CoA  (cytosol)
   Genes: WP_092553961.1 or WP_092556278.1

15. Hydroxymethylglutaryl CoA synthase (ir) (HMGCOASi), EC 2.3.3.10
   Acetoacetyl-CoA + Acetyl-CoA + H2O → CoA + H+ + Hydroxymethylglutaryl CoA  (cytosol)

16. 3-ketoacyl-CoA thiolase (KAT3), EC 2.3.1.9
   3-Oxooctanoyl-CoA + CoA → Acetyl-CoA + Hexanoyl-CoA (n-C6:0CoA)  (cytosol)
   Genes: WP_092553961.1 or WP_092556278.1

17. 3-ketoacyl-CoA thiolase (KAT4), EC 2.3.1.9
   3-Oxodecanoyl-CoA + CoA → Acetyl-CoA + Octanoyl-CoA (n-C8:0CoA)  (cytosol)
   Genes: WP_092553961.1 or WP_092556278.1

18. 3-ketoacyl-CoA thiolase (KAT5), EC 2.3.1.9
   3-Oxododecanoyl-CoA + CoA → Acetyl-CoA + Decanoyl-CoA (n-C10:0CoA)  (cytosol)
   Genes: WP_092553961.1 or WP_092556278.1

19. 3-ketoacyl-CoA thiolase (KAT6), EC 2.3.1.9
   3-Oxotetradecanoyl-CoA + CoA → Acetyl-CoA + Dodecanoyl-CoA (n-C12:0CoA)  (cytosol)
   Genes: WP_092553961.1 or WP_092556278.1

20. 3-ketoacyl-CoA thiolase (KAT7), EC 2.3.1.9
   3-Oxohexadecanoyl-CoA + CoA → Acetyl-CoA + Tetradecanoyl-CoA (n-C14:0CoA)  (cytosol)
   Genes: WP_092553961.1 or WP_092556278.1

21. NADH oxidase (NOX), EC 1.6.3.3
   H+ + NADH + O2 → Hydrogen peroxide + NAD+  (cytosol)
   Genes: WP_092540824.1 and WP_092543502.1

22. Phosphoglycerate mutase (PGM_1), EC 5.4.2.12
   3-Phospho-D-glycerate ⇌ D-Glycerate 2-phosphate  (cytosol)
   Genes: WP_092547371.1

23. PPGKr, EC 3.1.3.9
   D-Glucose 6-phosphate + H2O → D-Glucose + Phosphate  (cytosol)
   Genes: WP_092540628.1